Histidine biosynthesis in Candidatus Pristimantibacillus lignocellulolyticus

Genome GCA_023639215.1 (Bacilli); 10 of 11 orthologous groups present.

- PrsA, Phosphoribosylpyrophosphate synthetase (COG0462; EC 2.7.6.1): NAG76_04440 (URN95511.1, 316 aa), NAG76_22050 (URN94469.1, 311 aa)
- HisG, ATP phosphoribosyltransferase (COG0040; EC 2.4.2.17): NAG76_04470 (URN95516.1, 214 aa)
- HisI2, Phosphoribosyl-ATP pyrophosphohydrolase (COG0140; EC 3.6.1.31): NAG76_04445 (URN95512.1, 220 aa)
- HisI1, Phosphoribosyl-AMP cyclohydrolase (COG0139; EC 3.5.4.19): NAG76_04445 (URN95512.1, 220 aa)
- HisA, Phosphoribosylformimino-5-aminoimidazole carboxamide ribonucleotide (ProFAR) isomerase (COG0106; EC 5.3.1.16): NAG76_17205 (URN93556.1, 247 aa)
- HisF, Imidazole glycerol-phosphate, synthase subunit (COG0107; EC 4.3.2.10): NAG76_04450 (URN95513.1, 252 aa)
- HisH, Imidazole glycerol-phosphate synthase, glutamine amidotransferase subunit (COG0118; EC 4.3.2.10): NAG76_04455 (URN95514.1, 206 aa)
- HisB2, Imidazole glycerol-phosphate dehydratase (COG0131; EC 4.2.1.19): NAG76_04460 (URN95515.1, 199 aa)
- HIS2, Histidinol phosphatase, PHP family (COG1387; EC 3.1.3.15): NAG76_00385 (URN94754.1, 278 aa), NAG76_02965 (URN95238.1, 270 aa), NAG76_03535 (URN95345.1, 255 aa)
- HisD, Histidinol dehydrogenase (COG0141; EC 1.1.1.23): NAG76_04465 (URN96764.1, 428 aa)
Not found in this genome: HisB1/GmhB (COG0241)
